A KEGG organism pathway
Organism: Roseobacter litoralis (Prokaryotes > Bacteria > Alphaproteobacteria > Roseobacter)
Genes are placed on KEGG's reference pathway by orthology. The organism may not use every step.

Interactions and regulation (reference wiring, genes placed by orthology)
* Key: -> activation, -| inhibition, => induced expression, =| repressed expression, --- binding, -+- dissociation, ..> indirect effect, -/- lost interaction, ... state change.
* dnaA => dnaB
* RLO149_c018390 [cckA] -> RLO149_c019050 [chpT] (phosphorylation)
* RLO149_c019050 [chpT] -> ctrA (phosphorylation)
* ctrA => ftsQ; ftsZ; ftsA; ftsW; murG; ccrM
* lon -| ccrM
* the complex of clpP + clpX -| ctrA

Genes
* lon (RLO149_c014880): ATP-dependent protease La [K01338; EC 3.4.21.53]
* clpP (RLO149_c015830): ATP-dependent Clp protease proteolytic subunit ClpP [K01358; EC 3.4.21.92]
* dnaA (RLO149_c000010): chromosomal replication initiatior protein DnaA [K02313]
* dnaB (RLO149_c024580): replicative DNA helicase DnaB [K02314; EC 5.6.2.3]
* murG (RLO149_c025710): UDP-N-acetylglucosamine--N-acetylmuramyl-(pentapeptide) pyrophosphoryl-undecaprenol N-acetylglucosamine transferase MurG [K02563; EC 2.4.1.227]
* ftsZ (RLO149_c025640): cell division protein FtsZ [K03531]
* clpX (RLO149_c015840): ATP-dependent Clp protease ATP-binding subunit ClpX [K03544]
* ftsW (RLO149_c025720): cell division protein FtsW [K03588; EC 2.4.99.28]
* ftsQ (RLO149_c025660): putative cell division protein FtsQ [K03589]
* ftsA (RLO149_c025650): cell division protein FtsA [K03590]
* RLO149_c019660: peptidase M50 family protein [K11749; EC 3.4.24.-]
* ccrM (RLO149_c042870): modification methylase CcrM [K13581; EC 2.1.1.72]
* ctrA (RLO149_c019570): cell cycle transcriptional regulator [K13584]
* RLO149_c018390: sensor transduction histidine kinase [K13587; EC 2.7.13.3]
* RLO149_c019050: hypothetical protein [K13588]

Name of this pathway: Cell cycle - Caulobacter - Roseobacter litoralis
KEGG pathway rli04112
Class: Cellular Processes > Cell growth and death
